Organism: Oryza meridionalis

Inferred computationally, by protein orthology, from the curated rice pathway; names of forms and residue numbers follow that pathway's proteins.

Steps, following the curated links (steps without a link are placed after those that make their inputs):

(1) cystathionine beta-lyase
Inputs: H2O + CYSTA
Outputs: L-homocysteine + NH3 + PYR
Location: plastid stroma
Catalyst: aminotransferase (LOC_OS11G35040.1) [cytosol]
Where:
  CYSTA = cystathionine
  PYR = pyruvate
  aminotransferase (LOC_OS11G35040.1) = any of OMERI04G16610, OMERI02G14120, OMERI02G14110, OMERI06G06040
Followed by: step 2, step 3

(2) 5-methyltetrahydropteroyltriglutamate--homocysteine S-methyltransferase
Inputs: LHCYS + 5-methyltetrahydropteroyltri-L-glutamate
Outputs: L-Met + tetrahydropteroyltri-L-glutamate
Location: cytosol
Catalyst: OMERI12G14450, 5-methyltetrahydropteroyltriglutamate-homocysteine S-methyltransferase activity (EC 2.1.1.14)
Where:
  LHCYS = L-homocysteine
  5-methyltetrahydropteroyltri-L-glutamate = 5-methyltetrahydropteroyltri-L-glutamic acid
  L-Met = L-methionine zwitterion
  tetrahydropteroyltri-L-glutamate = tetrahydropteroyltri-L-glutamic acid
Leads on, in another pathway, to: Methionine adenosyltransferase

(3) S-methyl-L-methionine+L-homocysteine->L-methionine
Inputs: LHCYS + SMM
Outputs: L-Met
Location: cytosol
Catalyst: homocysteine S-methyltransferase, S-adenosylmethionine-homocysteine S-methyltransferase activity (EC 2.1.1.10)
Where:
  SMM = S-methyl-L-methionine zwitterion
  homocysteine S-methyltransferase = any of OMERI02G18090, OMERI12G13040, OMERI10G07760
Follows, from another pathway: Methionine S-methyltransferase
Leads on, in another pathway, to: Methionine S-methyltransferase

(4) homoserine kinase
Inputs: homoserine + ATP
Outputs: O-phospho-L-homoserine + ADP
Location: plastid stroma
Catalyst: OMERI02G36170 [cytosol], homoserine kinase activity (EC 2.7.1.39)
Where:
  homoserine = L-homoserine
Follows, from another pathway: homoserine dehydrogenase
Leads on, in another pathway, to: threonine synthase

(5) homocysteine S-methyltransferase
Inputs: LHCYS + AdoMet
Outputs: AdoHcy + L-Met
Location: cytosol
Catalyst: homocysteine S-methyltransferase
Where:
  AdoMet = S-adenosyl-L-methionine zwitterion
  AdoHcy = S-adenosyl-L-homocysteine zwitterion

Genes (9): OMERI02G14110, OMERI02G14120, OMERI02G18090, OMERI02G36170, OMERI04G16610, OMERI06G06040, OMERI10G07760, OMERI12G13040, OMERI12G14450

Pathway: Methionine biosynthesis II
Plant Reactome R-OME-1119400; GO: L-methionine biosynthetic process (GO:0071265)

Part of: Amino acid biosynthesis